A KEGG organism pathway
Organism: Sporothrix schenckii (Eukaryotes > Fungi > Ascomycetes > Sordariomycetes)
Projected from a reference pathway through KEGG orthologs, so not all of it need apply to this organism.

Reactions:
1D-myo-Inositol 3-phosphate => myo-Inositol. 1D-myo-Inositol 3-phosphate + H2O <=> myo-Inositol + Orthophosphate (R01187, EC 3.1.3.25). Catalysed by myo-inositol-1(or 4)-monophosphatase: SPSK_00847, SPSK_09509.
myo-Inositol + CDP-diacylglycerol => 1-Phosphatidyl-D-myo-inositol. CDP-diacylglycerol + myo-Inositol <=> CMP + 1-Phosphatidyl-D-myo-inositol (R01802, EC 2.7.8.11). Catalysed by CDP-diacylglycerol--inositol 3-phosphatidyltransferase: SPSK_09545.
1-Phosphatidyl-D-myo-inositol => 1,2-Diacyl-sn-glycerol + Inositol 1-phosphate. 1-Phosphatidyl-D-myo-inositol + H2O <=> Inositol 1-phosphate + 1,2-Diacyl-sn-glycerol (R03332, EC 3.1.4.11). Catalysed by phosphatidylinositol phospholipase C, delta: SPSK_00074, SPSK_03007.
Inositol 1-phosphate => myo-Inositol. Inositol 1-phosphate + H2O <=> myo-Inositol + Orthophosphate (R01185, EC 3.1.3.25). Catalysed by myo-inositol-1(or 4)-monophosphatase: SPSK_00847, SPSK_09509.
Phosphatidate => CDP-diacylglycerol. CTP + Phosphatidate <=> Diphosphate + CDP-diacylglycerol (R01799, EC 2.7.7.41). Catalysed by phosphatidate cytidylyltransferase: SPSK_09030.
1-Phosphatidyl-D-myo-inositol => 1-Phosphatidyl-1D-myo-inositol 4-phosphate. ATP + 1-Phosphatidyl-D-myo-inositol <=> ADP + 1-Phosphatidyl-1D-myo-inositol 4-phosphate (R03361, EC 2.7.1.67). Catalysed by phosphatidylinositol 4-kinase A: SPSK_08270; phosphatidylinositol 4-kinase type 2: SPSK_07007; phosphatidylinositol 4-kinase B: SPSK_08364.
1-Phosphatidyl-1D-myo-inositol 4-phosphate => 1-Phosphatidyl-D-myo-inositol 4,5-bisphosphate. ATP + 1-Phosphatidyl-1D-myo-inositol 4-phosphate <=> ADP + 1-Phosphatidyl-D-myo-inositol 4,5-bisphosphate (R03469, EC 2.7.1.68). Catalysed by 1-phosphatidylinositol-4-phosphate 5-kinase: SPSK_03886.
1-Phosphatidyl-D-myo-inositol 4,5-bisphosphate => D-myo-Inositol 1,4,5-trisphosphate + 1,2-Diacyl-sn-glycerol. 1-Phosphatidyl-D-myo-inositol 4,5-bisphosphate + H2O <=> D-myo-Inositol 1,4,5-trisphosphate + 1,2-Diacyl-sn-glycerol (R03435, EC 3.1.4.11). Catalysed by phosphatidylinositol phospholipase C, delta: SPSK_00074, SPSK_03007.
myo-Inositol 4-phosphate => myo-Inositol. myo-Inositol 4-phosphate + H2O <=> myo-Inositol + Orthophosphate (R01186, EC 3.1.3.25). Catalysed by myo-inositol-1(or 4)-monophosphatase: SPSK_00847, SPSK_09509.
1D-myo-Inositol 1,3,4,6-tetrakisphosphate => 1D-myo-Inositol 1,3,4,5,6-pentakisphosphate. ATP + 1D-myo-Inositol 1,3,4,6-tetrakisphosphate <=> ADP + 1D-myo-Inositol 1,3,4,5,6-pentakisphosphate (R03478, EC 2.7.1.140). Catalysed by inositol-polyphosphate multikinase: SPSK_09096.
1D-myo-Inositol 1,3,4,5,6-pentakisphosphate => Phytic acid. Phytic acid + ADP <=> 1D-myo-Inositol 1,3,4,5,6-pentakisphosphate + ATP (R05202, EC 2.7.1.158). Catalysed by inositol-pentakisphosphate 2-kinase: SPSK_10631.
Phytic acid => 1-Diphosinositol pentakisphosphate. ATP + Phytic acid <=> ADP + 1-Diphosinositol pentakisphosphate (R05799, EC 2.7.4.24). Catalysed by inositol-hexakisphosphate/diphosphoinositol-pentakisphosphate 1-kinase: SPSK_00371.
1-Diphosinositol pentakisphosphate => 1D-myo-Inositol 1,5-bis(diphosphate) 2,3,4,6-tetrakisphosphate. ATP + 1-Diphosinositol pentakisphosphate <=> ADP + 1D-myo-Inositol 1,5-bis(diphosphate) 2,3,4,6-tetrakisphosphate (R10548, EC 2.7.4.21). Catalysed by inositol-hexakisphosphate 5-kinase: SPSK_03893.
Phytic acid => 5-PP-InsP5. ATP + Phytic acid <=> ADP + 5-PP-InsP5 (R09087, EC 2.7.4.21). Catalysed by inositol-hexakisphosphate 5-kinase: SPSK_03893.
5-PP-InsP5 => 1D-myo-Inositol 1,5-bis(diphosphate) 2,3,4,6-tetrakisphosphate. ATP + 5-PP-InsP5 <=> ADP + 1D-myo-Inositol 1,5-bis(diphosphate) 2,3,4,6-tetrakisphosphate (R08964, EC 2.7.4.24). Catalysed by inositol-hexakisphosphate/diphosphoinositol-pentakisphosphate 1-kinase: SPSK_00371.
1D-myo-Inositol 1,3,4,5-tetrakisphosphate => 1D-myo-Inositol 1,3,4,5,6-pentakisphosphate. ATP + 1D-myo-Inositol 1,3,4,5-tetrakisphosphate <=> ADP + 1D-myo-Inositol 1,3,4,5,6-pentakisphosphate (R10953, EC 2.7.1.151). Catalysed by inositol-polyphosphate multikinase: SPSK_09096.
D-myo-Inositol 1,4,5-trisphosphate => 1D-myo-Inositol 1,4,5,6-tetrakisphosphate. ATP + D-myo-Inositol 1,4,5-trisphosphate <=> ADP + 1D-myo-Inositol 1,4,5,6-tetrakisphosphate (R05800, EC 2.7.1.151). Catalysed by inositol-polyphosphate multikinase: SPSK_09096.
1D-myo-Inositol 1,4,5,6-tetrakisphosphate => 1D-myo-Inositol 1,3,4,5,6-pentakisphosphate. ATP + 1D-myo-Inositol 1,4,5,6-tetrakisphosphate <=> ADP + 1D-myo-Inositol 1,3,4,5,6-pentakisphosphate (R05801, EC 2.7.1.151). Catalysed by inositol-polyphosphate multikinase: SPSK_09096.
1-Phosphatidyl-D-myo-inositol 4,5-bisphosphate => 1-Phosphatidyl-1D-myo-inositol 4-phosphate. 1-Phosphatidyl-D-myo-inositol 4,5-bisphosphate + H2O <=> 1-Phosphatidyl-1D-myo-inositol 4-phosphate + Orthophosphate (R04404, EC 3.1.3.36). Catalysed by inositol polyphosphate 5-phosphatase INPP5B/F: SPSK_06937; synaptojanin: SPSK_04824.
1-Phosphatidyl-D-myo-inositol => 1-Phosphatidyl-1D-myo-inositol 3-phosphate. ATP + 1-Phosphatidyl-D-myo-inositol <=> ADP + 1-Phosphatidyl-1D-myo-inositol 3-phosphate (R03362, EC 2.7.1.137). Catalysed by phosphatidylinositol 3-kinase: SPSK_05906.
1-Phosphatidyl-1D-myo-inositol 3-phosphate => 1-Phosphatidyl-1D-myo-inositol 3,5-bisphosphate. ATP + 1-Phosphatidyl-1D-myo-inositol 3-phosphate <=> ADP + 1-Phosphatidyl-1D-myo-inositol 3,5-bisphosphate (R05802, EC 2.7.1.150). Catalysed by 1-phosphatidylinositol-3-phosphate 5-kinase: SPSK_04789.
1-Phosphatidyl-1D-myo-inositol 3,5-bisphosphate => 1-Phosphatidyl-1D-myo-inositol 5-phosphate. 1-Phosphatidyl-1D-myo-inositol 3,5-bisphosphate + H2O <=> 1-Phosphatidyl-1D-myo-inositol 5-phosphate + Orthophosphate (R10928, EC 3.1.3.95). Catalysed by myotubularin-related protein 6/7/8: SPSK_06971.
Phosphatidylinositol-3,4,5-trisphosphate => 1-Phosphatidyl-1D-myo-inositol 3,4-bisphosphate. Phosphatidylinositol-3,4,5-trisphosphate + H2O <=> 1-Phosphatidyl-1D-myo-inositol 3,4-bisphosphate + Orthophosphate (R09827, EC 3.1.3.36). Catalysed by inositol polyphosphate 5-phosphatase INPP5B/F: SPSK_06937; synaptojanin: SPSK_04824.
1-Phosphatidyl-1D-myo-inositol 4-phosphate => 1,2-Diacyl-sn-glycerol + 1D-myo-Inositol 1,4-bisphosphate. 1-Phosphatidyl-1D-myo-inositol 4-phosphate + H2O <=> 1D-myo-Inositol 1,4-bisphosphate + 1,2-Diacyl-sn-glycerol (R10952, EC 3.1.4.11). Catalysed by phosphatidylinositol phospholipase C, delta: SPSK_00074, SPSK_03007.
1-Phosphatidyl-D-myo-inositol => 1-Phosphatidyl-1D-myo-inositol 5-phosphate. ATP + 1-Phosphatidyl-D-myo-inositol <=> ADP + 1-Phosphatidyl-1D-myo-inositol 5-phosphate (R10951, EC 2.7.1.150). Catalysed by 1-phosphatidylinositol-3-phosphate 5-kinase: SPSK_04789.

Other genes on the map:
SPSK_08342: classical protein kinase C [K02677; EC 2.7.11.13]
SPSK_05721: calmodulin [K02183]
SPSK_05591: hypothetical protein [K02183]

This pathway is Phosphatidylinositol signaling system - Sporothrix schenckii.
KEGG pathway ssck04070
Class: Environmental Information Processing > Signal transduction
